S-adenosylmethioninamine biosynthesis in Tropicibacter naphthalenivorans

Class: Amine and polyamine biosynthesis. Proteins placed by automatic annotation (unreviewed entries).

Sub-pathway: S-adenosylmethioninamine from S-adenosyl-L-methionine
Step 1 of 1: adenosylmethionine decarboxylase (EC 4.1.1.50). Genes: speH (TRN7648_04049, A0A0P1GKR0)
  S-adenosyl-L-methionine + H(+) = S-adenosyl 3-(methylsulfanyl)propylamine + CO2 [RHEA:15981]
